Isopentenyl diphosphate biosynthesis via DXP pathway in Thermoanaerobacterium saccharolyticum JW/SL-YS485

Class: Isoprenoid biosynthesis. Proteins placed by automatic annotation (unreviewed entries).

Sub-pathway: isopentenyl diphosphate from 1-deoxy-D-xylulose 5-phosphate
Step 1 of 6: 1-deoxy-D-xylulose-5-phosphate reductoisomerase (EC 1.1.1.267). Genes: dxr (Tsac_1818, I3VWC9)
  2-C-methyl-D-erythritol 4-phosphate + NADP(+) = 1-deoxy-D-xylulose 5-phosphate + NADPH + H(+) [RHEA:13717]
Step 2 of 6: 2-C-methyl-D-erythritol 4-phosphate cytidylyltransferase (EC 2.7.7.60). Genes: ispD (Tsac_0984, I3VU05)
  2-C-methyl-D-erythritol 4-phosphate + CTP + H(+) = 4-CDP-2-C-methyl-D-erythritol + diphosphate [RHEA:13429]
Step 3 of 6: 4-(cytidine 5'-diphospho)-2-C-methyl-D-erythritol kinase (EC 2.7.1.148). Genes: ispE (Tsac_0748, I3VTC5)
  4-CDP-2-C-methyl-D-erythritol + ATP = 4-CDP-2-C-methyl-D-erythritol 2-phosphate + ADP + H(+) [RHEA:18437]
Step 4 of 6: 2-C-methyl-D-erythritol 2,4-cyclodiphosphate synthase (EC 4.6.1.12). Genes: ispF (Tsac_0986, I3VU07)
  4-CDP-2-C-methyl-D-erythritol 2-phosphate = 2-C-methyl-D-erythritol 2,4-cyclic diphosphate + CMP [RHEA:23864]
Step 5 of 6: (E)-4-hydroxy-3-methylbut-2-enyl-diphosphate synthase (flavodoxin) (EC 1.17.7.3). Genes: ispG (Tsac_1820, I3VWD1)
  (2E)-4-hydroxy-3-methylbut-2-enyl diphosphate + oxidized [flavodoxin] + H2O + 2 H(+) = 2-C-methyl-D-erythritol 2,4-cyclic diphosphate + reduced [flavodoxin] [RHEA:43604]
Step 6 of 6: 4-hydroxy-3-methylbut-2-enyl diphosphate reductase (EC 1.17.7.4). Genes: ispH (Tsac_1875, I3VWI4)
  isopentenyl diphosphate + 2 oxidized [2Fe-2S]-[ferredoxin] + H2O = (2E)-4-hydroxy-3-methylbut-2-enyl diphosphate + 2 reduced [2Fe-2S]-[ferredoxin] + 2 H(+) [RHEA:24488]
  dimethylallyl diphosphate + 2 oxidized [2Fe-2S]-[ferredoxin] + H2O = (2E)-4-hydroxy-3-methylbut-2-enyl diphosphate + 2 reduced [2Fe-2S]-[ferredoxin] + 2 H(+) [RHEA:24825]
